Target: IGLC3
Organism: Homo sapiens
Evidence: text mining, prediction, high-throughput screens or automatic expansion of pathway diagrams; not curated as such by hand
Identifier: P0DOY3
Protein name: Immunoglobulin lambda constant 3

Text-mined or predicted regulation:
1. ZNF263 (Zinc finger protein 263) regulates transcription of IGLC3 [PAZAR, DoRothEA confidence D; PMID 19887448]
2. Transcription factors without a cited paper, each regulates transcription of IGLC3: EGR1 [PAZAR, DoRothEA confidence D]